beta-Alanine metabolism - Olsenella uli
KEGG pathway ols00410
Organism: Olsenella uli (Prokaryotes > Bacteria > Actinomycetota > Olsenella)
Derived from the reference map by orthology, which does not show that the pathway is active here.
Class: Metabolism > Metabolism of other amino acids

Reactions:
* 3-Oxopropanoate => Acetyl-CoA. 3-Oxopropanoate + CoA + NAD+ <=> Acetyl-CoA + CO2 + NADH + H+ (R00705, EC 1.2.1.18, 1.2.1.27). Catalysed by malonate-semialdehyde dehydrogenase (acetylating) / methylmalonate-semialdehyde dehydrogenase: Olsu_0177.
* 3-Oxopropanoate => Acetyl-CoA. 3-Oxopropanoate + CoA + NADP+ <=> Acetyl-CoA + CO2 + NADPH + H+ (R00706, EC 1.2.1.18). Catalysed by malonate-semialdehyde dehydrogenase (acetylating) / methylmalonate-semialdehyde dehydrogenase: Olsu_0177.
* beta-Alanine => Pantothenate. ATP + (R)-Pantoate + beta-Alanine <=> AMP + Diphosphate + Pantothenate (R02473, EC 6.3.2.1). Catalysed by pantoate ligase / CMP/dCMP kinase: cytidylate kinase (Olsu_0916).
